Path2Models BMID000000141179: Glycine, serine and threonine metabolism
Organism: Cryptosporidium parvum (strain Iowa II)
8 reactions and 7 genes.
The model assigns no subsystems; reactions are grouped by the KEGG pathway of their KEGG reaction, so a group may be only a fragment of its pathway. Arrows are two-way because the pipeline did not curate directions.

reaction | equation | compartment | EC | gene rule | PMID
MNXR4195_i: 2-Phospho-D-glycerate 2,3-phosphomutase | 3-phospho-D-glycerate ⇌ 2-phospho-D-glycerate | intracellular | 5.4.2.1, 5.4.2.4 | cgd7_4270 or MetaCyc_CGD1_1710_MONOMER | -
MNXR5139_i: L-serine hydro-lyase [adding 1-C-(indol-3-yl)glycerol 3-phosphate; L-tryptophan and glyceraldehyde-3-phosphate-forming] | H2O + D-glyceraldehyde 3-phosphate + L-tryptophan zwitterion ⇌ L-serine + (1S,2R)-1-C-(indol-3-yl)glycerol 3-phosphate(2-) | intracellular | 4.2.1.20 | cgd5_4560 or MetaCyc_CGD5_4560_MONOMER | -
MNXR2619_i: 5,10-Methylenetetrahydrofolate:glycine hydroxymethyltransferase | (6R)-5,10-methylenetetrahydrofolate + H2O + glycine ⇌ L-serine + (6S)-5,6,7,8-tetrahydrofolate | intracellular | 2.1.2.1 | cgd8_2610 or MetaCyc_CGD8_2610_MONOMER | -
MNXR5465_i: L-Serine:glyoxylate aminotransferase | L-serine + glyoxylate ⇌ glycine + 3-hydroxypyruvate | intracellular | 2.6.1.45 | cgd8_2610 | -
MNXR1363_i: L-serine hydro-lyase (adding homocysteine; L-cystathionine-forming) | H2O + L-cystathionine dizwitterion ⇌ homocysteine zwitterion + L-serine | intracellular | 4.2.1.22 | - | -
MNXR58187_i: CDP-diacylglycerol:L-serine 3-phosphatidyltransferase | H(+) + CMP + 3-sn-phosphatidyl-L-serine ⇌ a CDP-diacylglycerol + L-serine | intracellular | 2.7.8.8 | MetaCyc_CGD1_1110_MONOMER | -
MNXR55550_i: S-aminomethyldihydrolipoylprotein:(6S)-tetrahydrofolate aminomethyltransferase (ammonia-forming) | NH4(+) + dihydrolipoylprotein + (6R)-5,10-methylenetetrahydrofolate ⇌ (6S)-5,6,7,8-tetrahydrofolate + S(8)-aminomethyldihydrolipoylprotein | intracellular | 2.1.2.10 | cgd8_2610 | -
MNXR1358_i: L-cystathionine cysteine-lyase (deaminating; 2-oxobutanoate-forming) | H2O + L-cystathionine dizwitterion ⇌ NH4(+) + 2-oxobutanoate + L-cysteine zwitterion | intracellular | 4.4.1.1 | - | -